MapMan bin: Protein modification > glycosylation > N-linked glycosylation > DPMS dolichol-phosphate-mannose synthase complex > catalytic component DPMS1
Species: Brachypodium distachyon
Database: MapMan bin assignment (PLAZA 5.0)
Identifier: 18.1.1.2.1
Parent bin: Protein modification > glycosylation > N-linked glycosylation > DPMS dolichol-phosphate-mannose synthase complex

Genes assigned to this bin (1):
- LOC100830714 (dolichol-phosphate mannosyltransferase subunit 1)
